Organism: Algoriphagus sanaruensis. Proteins placed by automatic annotation (unreviewed entries).

Sub-pathway: L-serine from 3-phospho-D-glycerate
Step 1 of 3: phosphoglycerate dehydrogenase (EC 1.1.1.95); 2-oxoglutarate reductase (EC 1.1.1.399). Genes: AO498_10270 (A0A142ENV8)
  (2R)-3-phosphoglycerate + NAD(+) = 3-phosphooxypyruvate + NADH + H(+) [RHEA:12641]
  (R)-2-hydroxyglutarate + NAD(+) = 2-oxoglutarate + NADH + H(+) [RHEA:49612]
Step 2 of 3: phosphoserine transaminase (EC 2.6.1.52). Genes: AO498_04225 (A0A142EKE5)
  O-phospho-L-serine + 2-oxoglutarate = 3-phosphooxypyruvate + L-glutamate [RHEA:14329]
  4-(phosphooxy)-L-threonine + 2-oxoglutarate = (R)-3-hydroxy-2-oxo-4-phosphooxybutanoate + L-glutamate [RHEA:16573]

Pathway: L-serine biosynthesis (amino-acid biosynthesis) in Algoriphagus sanaruensis.
